MapMan bin: Amino acid metabolism > biosynthesis > shikimate family > shikimate pathway > 5-enolpyruvyl-shikimate 3-phosphate (EPSP) synthase
Species: Carica papaya
Database: MapMan bin assignment (PLAZA 5.0)
Identifier: 4.1.5.1.5
Parent bin: Amino acid metabolism > biosynthesis > shikimate family > shikimate pathway

Genes assigned to this bin (1):
- Cpa.g.sc18.106
